Organism: Saccharomyces cerevisiae S288C

Components:
- RPS3 (Small ribosomal subunit protein uS3, UniProt P05750)
- RPL20B (Large ribosomal subunit protein eL20B, UniProt P0CX24)
- RPS6A (Small ribosomal subunit protein eS6A, UniProt P0CX37)
- RPL4A (Large ribosomal subunit protein uL4A, UniProt P10664)
- RPL3 (Large ribosomal subunit protein uL3, UniProt P14126)
- RPS1B (Small ribosomal subunit protein eS1B, UniProt P23248)
- DBP2 (ATP-dependent RNA helicase DBP2, UniProt P24783)
- RPS2 (Small ribosomal subunit protein uS5, UniProt P25443)
- RPS1A (Small ribosomal subunit protein eS1A, UniProt P33442)
- RPL10 (Large ribosomal subunit protein uL16, UniProt P41805)
- RPL4B (Large ribosomal subunit protein uL4B, UniProt P49626)
- IMD3 (Inosine-5'-monophosphate dehydrogenase 3, UniProt P50095)
- RPL7B (Large ribosomal subunit protein uL30B, UniProt Q12213)

Evidence: machine learning method evidence used in automatic assertion (ECO:0008004)

Complex: Predicted complex DBP2-IMD3-RPL10-RPL20B and others
Complex Portal accession: CPX-27614